MapMan bin: Amino acid metabolism > biosynthesis > serine family > non-photorespiratory serine > phosphoglycerate dehydrogenase
Species: Fragaria vesca
Database: MapMan bin assignment (PLAZA 5.0)
Identifier: 4.1.4.1.1
Parent bin: Amino acid metabolism > biosynthesis > serine family > non-photorespiratory serine

Genes assigned to this bin (2):
- FvH4_6g37460
- FvH4_2g05310
